MapMan bin: Protein biosynthesis > cytosolic ribosome > large subunit (LSU) > LSU processome component > SWA2/NOC1 assembly factor
Species: Arabidopsis thaliana
Database: MapMan bin assignment (Mercator4 X4, Ensembl Plants 39)
Identifier: 17.1.1.2.8
Parent bin: Protein biosynthesis > cytosolic ribosome > large subunit (LSU) > LSU processome component

Genes assigned to this bin (1):
- EDA25 (CCAAT-binding factor)
